Serine biosynthesis in Richelia sinica FACHB-800 FACHB 800

Genome GCF_019056575.1 (Cyanobacteriota); 2 of 4 orthologous groups present.

- SerA, Phosphoglycerate dehydrogenase (COG0111; EC 1.1.1.95): B6N60_RS05150 (WP_190602828.1, 526 aa), B6N60_RS09865 (WP_190606695.1, 314 aa), B6N60_RS18550 (WP_190603920.1, 310 aa)
- GlyA, Glycine/serine hydroxymethyltransferase (COG0112; EC 2.1.2.1): B6N60_RS08315 (WP_190603774.1, 427 aa)
Not found in this genome: SerC (COG1932), SerB (COG0560)
